# Lipopolysaccharide biosynthesis - Algibacter luteus
KEGG pathway alut00540
Organism: Algibacter luteus (Prokaryotes > Bacteria > Bacteroidota > Algibacter)
Genes are placed on KEGG's reference pathway by orthology. The organism may not use every step.
Only part of this genome's gene assignments is listed here.
Class: Metabolism > Glycan biosynthesis and metabolism

KDO2-lipid A biosynthesis, Raetz pathway, LpxL-LpxM type (module M00060, partly present):
(1) UDP-N-acetyl-alpha-D-glucosamine => UDP-3-O-(3-hydroxytetradecanoyl)-N-acetylglucosamine. (3R)-3-Hydroxytetradecanoyl-[acyl-carrier protein] + UDP-N-acetyl-alpha-D-glucosamine <=> Acyl-carrier protein + UDP-3-O-(3-hydroxytetradecanoyl)-N-acetylglucosamine (R04567, EC 2.3.1.129). Catalysed by UDP-N-acetylglucosamine acyltransferase: lpxA (O5O44_09520).
(2) UDP-3-O-(3-hydroxytetradecanoyl)-N-acetylglucosamine => UDP-3-O-(3-hydroxytetradecanoyl)-D-glucosamine. UDP-3-O-(3-hydroxytetradecanoyl)-N-acetylglucosamine + H2O <=> UDP-3-O-(3-hydroxytetradecanoyl)-D-glucosamine + Acetate (R04587, EC 3.5.1.108). Catalysed by UDP-3-O-[3-hydroxymyristoyl] N-acetylglucosamine deacetylase / 3-hydroxyacyl-[acyl-carrier-protein] dehydratase: O5O44_09525.
(3) UDP-3-O-(3-hydroxytetradecanoyl)-D-glucosamine => UDP-2,3-bis(3-hydroxytetradecanoyl)glucosamine. UDP-3-O-(3-hydroxytetradecanoyl)-D-glucosamine + (3R)-3-Hydroxytetradecanoyl-[acyl-carrier protein] <=> UDP-2,3-bis(3-hydroxytetradecanoyl)glucosamine + Acyl-carrier protein (R04550, EC 2.3.1.191). Catalysed by UDP-3-O-[3-hydroxymyristoyl] glucosamine N-acyltransferase: lpxD (O5O44_05415), O5O44_09510, lpxD (O5O44_09530).
(4) UDP-2,3-bis(3-hydroxytetradecanoyl)glucosamine => Lipid X. UDP-2,3-bis(3-hydroxytetradecanoyl)glucosamine + H2O <=> UMP + Lipid X (R04549, EC 3.6.1.54). Catalysed by UDP-2,3-diacylglucosamine hydrolase: O5O44_01050.
(5) UDP-2,3-bis(3-hydroxytetradecanoyl)glucosamine + Lipid X => Lipid A disaccharide. UDP-2,3-bis(3-hydroxytetradecanoyl)glucosamine + Lipid X <=> UDP + Lipid A disaccharide (R04606, EC 2.4.1.182). Catalysed by lipid-A-disaccharide synthase: lpxB (O5O44_13625).
(6) Lipid A disaccharide => 2,3,2'3'-Tetrakis(3-hydroxytetradecanoyl)-D-glucosaminyl-1,6-beta-D-glucosamine 1,4'-bisphosphate. ATP + Lipid A disaccharide <=> ADP + 2,3,2'3'-Tetrakis(3-hydroxytetradecanoyl)-D-glucosaminyl-1,6-beta-D-glucosamine 1,4'-bisphosphate (R04657, EC 2.7.1.130). Catalysed by tetraacyldisaccharide 4'-kinase: lpxK (O5O44_13130).
(7) 2,3,2'3'-Tetrakis(3-hydroxytetradecanoyl)-D-glucosaminyl-1,6-beta-D-glucosamine 1,4'-bisphosphate => 3-Deoxy-D-manno-octulosonyl-lipid IV(A). 2,3,2'3'-Tetrakis(3-hydroxytetradecanoyl)-D-glucosaminyl-1,6-beta-D-glucosamine 1,4'-bisphosphate + CMP-3-deoxy-D-manno-octulosonate <=> 3-Deoxy-D-manno-octulosonyl-lipid IV(A) + CMP (R04658, EC 2.4.99.12). Catalysed by 3-deoxy-D-manno-octulosonic-acid transferase: O5O44_16020.
(8) 3-Deoxy-D-manno-octulosonyl-lipid IV(A) => KDO2-lipid IVA. 3-Deoxy-D-manno-octulosonyl-lipid IV(A) + CMP-3-deoxy-D-manno-octulosonate <=> KDO2-lipid IVA + CMP (R05074, EC 2.4.99.13). Catalysed by 3-deoxy-D-manno-octulosonic-acid transferase: O5O44_16020.
(9) KDO2-lipid IVA => Lauroyl-KDO2-lipid IV(A). Dodecanoyl-[acyl-carrier protein] + KDO2-lipid IVA <=> Lauroyl-KDO2-lipid IV(A) + Acyl-carrier protein (R05146, EC 2.3.1.241). Catalysed by Kdo2-lipid IVA lauroyltransferase/acyltransferase: O5O44_08835.
(10) Lauroyl-KDO2-lipid IV(A) => KDO2-lipid A. Reaction R05075.

Further reactions:
Octadecanoyl-[acyl-carrier protein] + H. pylori KDO2-lipid IVA <=> Stearoyl-KDO2-lipid IVA + Acyl-carrier protein (R12193, EC 2.3.1.-). Catalysed by Kdo2-lipid IVA lauroyltransferase/acyltransferase: O5O44_08835.
3-Deoxy-D-manno-octulosonyl-lipid IV(A) + CMP-3-deoxy-D-manno-octulosonate <=> Di[3-deoxy-D-manno-octulosonyl]-lipid IV(A) + CMP (R06285, EC 2.4.99.13). Catalysed by 3-deoxy-D-manno-octulosonic-acid transferase: O5O44_16020.
